Glycolysis in Sphingomonas abaci

Class: Carbohydrate degradation. Proteins placed by automatic annotation (unreviewed entries).

Sub-pathway: D-glyceraldehyde 3-phosphate and glycerone phosphate from D-glucose
Step 2 of 4: glucose-6-phosphate isomerase (EC 5.3.1.9). Genes: pgi (GGQ96_001769, A0A7W7EY01)
  alpha-D-glucose 6-phosphate = beta-D-fructose 6-phosphate [RHEA:11816]

Sub-pathway: D-glyceraldehyde 3-phosphate from glycerone phosphate
Step 1 of 1: triose-phosphate isomerase (EC 5.3.1.1). Genes: tpiA (GGQ96_001976, A0A7W7AIV7)
  D-glyceraldehyde 3-phosphate = dihydroxyacetone phosphate [RHEA:18585]

Sub-pathway: pyruvate from D-glyceraldehyde 3-phosphate
Step 2 of 5: phosphoglycerate kinase (EC 2.7.2.3). Genes: pgk (GGQ96_001871, A0A7W7AIP0)
  (2R)-3-phosphoglycerate + ATP = (2R)-3-phospho-glyceroyl phosphate + ADP [RHEA:14801]
Step 3 of 5: phosphoglycerate mutase (2,3-diphosphoglycerate-dependent) (EC 5.4.2.11); phosphoglycerate mutase (2,3-diphosphoglycerate-independent) (EC 5.4.2.12). Genes: gpmA (GGQ96_002104, A0A7W7AJ29)
  (2R)-2-phosphoglycerate = (2R)-3-phosphoglycerate [RHEA:15901]
Step 4 of 5: phosphopyruvate hydratase (EC 4.2.1.11). Genes: eno (GGQ96_001856, A0A7W7AIN2)
  (2R)-2-phosphoglycerate = phosphoenolpyruvate + H2O [RHEA:10164]
Step 5 of 5: pyruvate kinase (EC 2.7.1.40). Genes: GGQ96_003185 (A0A7W7AMT4)
  pyruvate + ATP = phosphoenolpyruvate + ADP + H(+) [RHEA:18157]
